Protein lipoylation via endogenous pathway in Paenarthrobacter aurescens TC1

Class: Protein modification. Proteins placed by automatic annotation (unreviewed entries).

Sub-pathway: protein N(6)-(lipoyl)lysine from octanoyl-[acyl-carrier-protein]
Step 2 of 2: lipoyl synthase (EC 2.8.1.8). Genes: lipA (AAur_1747, A1R5J5)
  [[Fe-S] cluster scaffold protein carrying a second [4Fe-4S](2+) cluster] + N(6)-octanoyl-L-lysyl-[protein] + 2 oxidized [2Fe-2S]-[ferredoxin] + 2 S-adenosyl-L-methionine + 4 H(+) = [[Fe-S] cluster scaffold protein] + N(6)-[(R)-dihydrolipoyl]-L-lysyl-[protein] + 4 Fe(3+) + 2 hydrogen sulfide + 2 5'-deoxyadenosine + 2 L-methionine + 2 reduced [2Fe-2S]-[ferredoxin] [RHEA:16585]
